Organism: Salvia bowleyana
Source: MapMan bin assignment (PLAZA 5.0)

Biogenesis GTPase (5):
SalBow6G2571, SalBow6G4165, SalBow6G5828, SalBow7G1667, SalBow7G4556

MapMan bin: Protein biosynthesis > organelle machinery > mitochondrial ribosome > mitochondrial ribosome-associated proteins
Identifier: 17.7.1.3
Parent bin: Protein biosynthesis > organelle machinery > mitochondrial ribosome
Child terms with annotated genes: Protein biosynthesis > organelle machinery > mitochondrial ribosome > mitochondrial ribosome-associated proteins > ribosome biogenesis GTPase (SIN2) (5)
